Cysteine biosynthesis in Caldithrix abyssi DSM 13497 LF13

Genome GCF_001886815.1 (Other_Bacteria); 4 of 8 orthologous groups present.

- MET3, Sulfate adenylyltransferase small subunit (COG2046; EC 2.7.7.4): Cabys_RS17500 (WP_006928056.1, 390 aa)
- CysC, Adenylylsulfate kinase (COG0529; EC 2.7.1.25): Cabys_RS17495 (WP_006928057.1, 201 aa)
- CysE, Serine acetyltransferase (COG1045; EC 2.3.1.30): Cabys_RS04850 (WP_006929036.1, 218 aa), Cabys_RS06335 (WP_006929400.1, 281 aa)
- CysK, Cysteine synthase (COG0031; EC 2.5.1.47): Cabys_RS06330 (WP_006929399.1, 304 aa), Cabys_RS09885 (WP_006930191.1, 490 aa), Cabys_RS13620 (WP_006926676.1, 317 aa)
Not found in this genome: CysN (COG2895), CysH (COG0175), CysJ (COG0369), CysI (COG0155)
